MapMan bin: RNA biosynthesis > transcriptional regulation > transcription factor (NAC)
Species: Oropetium thomaeum
Database: MapMan bin assignment (PLAZA 5.0)
Identifier: 15.5.17
Parent bin: RNA biosynthesis > transcriptional regulation

Genes assigned to this bin (117):
Ot_Chr2_g06317, Ot_Chr5_gn36448, Ot_Chr2_g15601, Ot_Chr5_g05071, Ot_Un1_g16427, Ot_Chr9_g14460, Ot_Chr2_gn33161, Ot_Chr5_g03756, Ot_Chr7_g16555, Ot_Chr5_g05045, Ot_Chr2_g05464, Ot_Chr7_gn38192, Ot_Chr1_g02558, Ot_Chr3_g13032, Ot_Chr1_g04194, Ot_Chr3_g11618, Ot_Chr1_g20110, Ot_Chr1_g21681, Ot_Chr9_g13728, Ot_Chr2_gn32755, Ot_Chr1_g04583, Ot_Chr9_g23154, Ot_Chr4_gn35387, Ot_Chr9_gn39549, Ot_Chr1_gn31171,
Ot_Chr5_gn35978, Ot_Chr7_g10171, Ot_Chr2_gn32750, Ot_Chr3_g09708, Ot_Chr1_g09207, Ot_Chr2_gn32790, Ot_Chr3_g11649, Ot_Chr1_g24933, Ot_Chr4_g08447, Ot_Chr2_g06454, Ot_Chr3_gn33885, Ot_Chr6_g12219, Ot_Chr10_g17005, Ot_Chr6_g12105, Ot_Chr1_g24912, Ot_Chr6_g22789, Ot_Chr2_g22096, Ot_Chr1_g11443, Ot_Chr7_gn38220, Ot_Chr3_g06862, Ot_Chr1_g04693, Ot_Chr2_g17725, Ot_Chr4_g22656, Ot_Chr7_gn38157, Ot_Chr2_gn33436,
Ot_Chr2_g06453, Ot_Chr2_gn32990, Ot_Chr2_gn32173, Ot_Chr3_g09827, Ot_Chr7_g22509, Ot_Chr10_g26569, Ot_Chr10_g16831, Ot_Chr1_gn31172, Ot_Chr2_g24230, Ot_Chr7_g10176, Ot_Chr6_g12332, Ot_Chr2_g06798, Ot_Chr9_g14658, Ot_Chr10_g18218, Ot_Chr5_g03892, Ot_Chr2_gn32972, Ot_Chr2_gn32897, Ot_Chr1_gn30742, Ot_Chr2_g06297, Ot_Chr10_g17047, Ot_Chr7_g22455, Ot_Chr1_g09268, Ot_Chr3_g07363, Ot_Chr4_g01204, Ot_Chr5_g05058,
Ot_Chr7_g26419, Ot_Chr7_gn38150, Ot_Chr5_g03172, Ot_Chr3_g09929, Ot_Chr1_gn31223, Ot_Chr2_gn33433, Ot_Chr6_g01714, Ot_Chr1_g20935, Ot_Chr2_g16055, Ot_Chr1_g02638, Ot_Chr3_g13009, Ot_Chr3_g18674, Ot_Chr3_g06856, Ot_Chr1_g19870, Ot_Chr9_g13739, Ot_Chr4_g00282, Ot_Chr8_gn39225, Ot_Chr4_g22595, Ot_Chr1_g02881, Ot_Chr10_g26117, Ot_Chr6_g20691, Ot_Chr9_g02233, Ot_Chr6_g20851, Ot_Chr6_g20800, Ot_Chr1_g02800,
Ot_Chr5_g04962, Ot_Chr4_g21393, Ot_Un89_g13648, Ot_Chr2_g06801, Ot_Chr3_g12880, Ot_Chr10_g16860, Ot_Chr2_g11021, Ot_Chr4_g01206, Ot_Un199_gn40750, Ot_Chr3_gn33883, Ot_Chr4_g19656, Ot_Chr2_g11005, Ot_Un131_g11009, Ot_Chr1_g09267, Ot_Un131_gn40079, Ot_Chr2_g06049, Ot_Chr9_g14820
